Organism: Subtercola vilae. Proteins placed by automatic annotation (unreviewed entries).

Member: glycerol-3-phosphate dehydrogenase [NAD(P)(+)] (EC 1.1.1.94); glycerol-3-phosphate dehydrogenase (NAD(+)) (EC 1.1.1.8). Genes: gpsA (D4765_11505, A0A4T2BU31)
  sn-glycerol 3-phosphate + NAD(+) = dihydroxyacetone phosphate + NADH + H(+) [RHEA:11092]
  sn-glycerol 3-phosphate + NADP(+) = dihydroxyacetone phosphate + NADPH + H(+) [RHEA:11096]

Pathway: glycerophospholipid metabolism (membrane lipid metabolism) in Subtercola vilae.
